Organism: Oryza brachyantha
Source: MapMan bin assignment (PLAZA 5.0)

Genes assigned to this bin (1):
- LOC102720177 (protein ACCUMULATION AND REPLICATION OF CHLOROPLASTS 3)

MapMan bin: Cell cycle organisation > organelle division > plastid division > FtsZ ring placement > assembly factor (ARC3)
Identifier: 13.6.1.2.4
Parent bin: Cell cycle organisation > organelle division > plastid division > FtsZ ring placement
